Phosphotransferase system (PTS) - Alicyclobacillus fastidiosus
KEGG pathway afas02060
Organism: Alicyclobacillus fastidiosus (Prokaryotes > Bacteria > Bacilli > Alicyclobacillus)
Derived from the reference map by orthology, which does not show that the pathway is active here.
Class: Environmental Information Processing > Membrane transport

Interactions and regulation (reference wiring, genes placed by orthology)
Key: -> activation, -| inhibition, => induced expression, =| repressed expression, --- binding, -+- dissociation, ..> indirect effect, -/- lost interaction, ... state change.
ptsP -> NZD89_00790 [ptsH]/NZD89_03580 [ptsH]/NZD89_22040 [ptsH] (phosphorylation)
NZD89_00790 [ptsH]/NZD89_03580 [ptsH]/NZD89_22040 [ptsH] -> NZD89_00795 [crr]/NZD89_23210 [crr]; NZD89_23220 [nagE]; the complex of treP + NZD89_00795 [crr]/NZD89_23210 [crr]; NZD89_03570 [cmtB]/NZD89_03560 [mtlA]; the complex of NZD89_20105 [ulaA] + NZD89_20110 [ulaB] (phosphorylation)
NZD89_00795 [crr]/NZD89_23210 [crr] is linked to D-Glucose 6-phosphate (relation type not given)
NZD89_23220 [nagE] is linked to N-Acetyl-D-glucosamine 6-phosphate (relation type not given)
NZD89_00795 [crr]/NZD89_23210 [crr] is linked to Maltose 6'-phosphate/D-Glucose 6-phosphate (relation type not given)
NZD89_00795 [crr]/NZD89_23210 [crr] is linked to Arbutin 6-phosphate/Salicin 6-phosphate/6-Phospho-beta-D-glucosyl-(1,4)-D-glucose (relation type not given)
NZD89_00795 [crr]/NZD89_23210 [crr] is linked to N-Acetylmuramic acid 6-phosphate (relation type not given)
The complex of treP + NZD89_00795 [crr]/NZD89_23210 [crr] is linked to alpha,alpha'-Trehalose 6-phosphate (relation type not given)
NZD89_03570 [cmtB]/NZD89_03560 [mtlA] is linked to D-Mannitol 1-phosphate (relation type not given)
The complex of NZD89_20105 [ulaA] + NZD89_20110 [ulaB] is linked to L-Ascorbate 6-phosphate (relation type not given)
NZD89_00790 [ptsH]/NZD89_03580 [ptsH]/NZD89_22040 [ptsH] -> NZD89_22025 [fruA]/NZD89_22045 [fruB] (phosphorylation)
D-Glucose is linked to NZD89_00795 [crr]/NZD89_23210 [crr] (relation type not given)
N-Acetyl-D-glucosamine is linked to NZD89_23220 [nagE] (relation type not given)
Maltose/D-Glucose is linked to NZD89_00795 [crr]/NZD89_23210 [crr] (relation type not given)
Arbutin/Salicin/Cellobiose is linked to NZD89_00795 [crr]/NZD89_23210 [crr] (relation type not given)
alpha,alpha-Trehalose is linked to the complex of treP + NZD89_00795 [crr]/NZD89_23210 [crr] (relation type not given)
N-Acetylmuramate is linked to NZD89_00795 [crr]/NZD89_23210 [crr] (relation type not given)
Mannitol is linked to NZD89_03570 [cmtB]/NZD89_03560 [mtlA] (relation type not given)
Ascorbate is linked to the complex of NZD89_20105 [ulaA] + NZD89_20110 [ulaB] (relation type not given)

Genes
ptsP (NZD89_22050): phosphoenolpyruvate--protein phosphotransferase [K08483; EC 2.7.3.9]
NZD89_00790: HPr family phosphocarrier protein [K02784]
NZD89_03580: HPr family phosphocarrier protein [K02784]
NZD89_22040: HPr family phosphocarrier protein [K02784]
NZD89_00795: PTS glucose transporter subunit IIA [K02777; EC 2.7.1.-]
NZD89_23210: PTS glucose transporter subunit IIA [K02777; EC 2.7.1.-]
NZD89_23220: PTS transporter subunit EIIC [K02804; EC 2.7.1.193]
treP (NZD89_00800): PTS system trehalose-specific EIIBC component [K02819; EC 2.7.1.201]
NZD89_03570: PTS sugar transporter subunit IIA [K02798; EC 2.7.1.197]
NZD89_03560: PTS mannitol transporter subunit IICB [K02800; EC 2.7.1.197]
NZD89_20110: PTS sugar transporter subunit IIB [K02822; EC 2.7.1.194]
NZD89_20105: PTS ascorbate transporter subunit IIC [K03475]
NZD89_22025: fructose-specific PTS transporter subunit EIIC [K02770; EC 2.7.1.202]
NZD89_22045: fructose PTS transporter subunit IIA [K02768; EC 2.7.1.202]
